Organism: Companilactobacillus bobalius DSM 19674. Proteins placed by automatic annotation (unreviewed entries).

Member: N-acetylglucosaminyldiphosphoundecaprenol N-acetyl-beta-D-mannosaminyltransferase (EC 2.4.1.187). Genes: FC78_GL002526 (A0A0R1KN67)
  UDP-N-acetyl-alpha-D-mannosamine + N-acetyl-alpha-D-glucosaminyl-di-trans,octa-cis-undecaprenyl diphosphate = N-acetyl-beta-D-mannosaminyl-(1->4)-N-acetyl-alpha-D-glucosaminyl di-trans,octa-cis-undecaprenyl diphosphate + UDP + H(+) [RHEA:16053]

Pathway: teichoic acid biosynthesis (cell wall biogenesis) in Companilactobacillus bobalius DSM 19674.
